# Secondary metabolism > terpenoids > carotenoid biosynthesis > carotenes > phytoene synthase (PSY)

Organism: Elaeis guineensis
Source: MapMan bin assignment (PLAZA 5.0)

Genes assigned to this bin (4):
p5.00_sc09857_p0001, p5.00_sc00017_p0037, p5.00_sc09857_p0002, p5.00_sc00029_p0008

Identifier: 9.1.6.1.1
Parent bin: Secondary metabolism > terpenoids > carotenoid biosynthesis > carotenes
